Organism: Planctopirus limnophila DSM 3776. Proteins placed by automatic annotation (unreviewed entries).

Sub-pathway: L-valine from pyruvate
Step 1 of 4: acetolactate synthase (EC 2.2.1.6). Genes: Plim_1192 (D5SU42), Plim_1406 (D5SVH0)
  2 pyruvate + H(+) = (2S)-2-acetolactate + CO2 [RHEA:25249]
Step 2 of 4: ketol-acid reductoisomerase (NADP(+)) (EC 1.1.1.86); ketol-acid reductoisomerase [NAD(P)(+)] (EC 1.1.1.383). Genes: ilvC (Plim_1193, D5SU43)
  (2R)-2,3-dihydroxy-3-methylbutanoate + NADP(+) = (2S)-2-acetolactate + NADPH + H(+) [RHEA:22068]
  (2R,3R)-2,3-dihydroxy-3-methylpentanoate + NADP(+) = (S)-2-ethyl-2-hydroxy-3-oxobutanoate + NADPH + H(+) [RHEA:13493]
Step 3 of 4: dihydroxy-acid dehydratase (EC 4.2.1.9). Genes: ilvD (Plim_3236, D5STM1)
  (2R)-2,3-dihydroxy-3-methylbutanoate = 3-methyl-2-oxobutanoate + H2O [RHEA:24809]
  (2R,3R)-2,3-dihydroxy-3-methylpentanoate = (S)-3-methyl-2-oxopentanoate + H2O [RHEA:27694]
Step 4 of 4: branched-chain-amino-acid transaminase (EC 2.6.1.42). Genes: ilvE (Plim_3544, D5SV71)
  L-isoleucine + 2-oxoglutarate = (S)-3-methyl-2-oxopentanoate + L-glutamate [RHEA:24801]
  L-leucine + 2-oxoglutarate = 4-methyl-2-oxopentanoate + L-glutamate [RHEA:18321]
  L-valine + 2-oxoglutarate = 3-methyl-2-oxobutanoate + L-glutamate [RHEA:24813]

Pathway: L-valine biosynthesis (amino-acid biosynthesis) in Planctopirus limnophila DSM 3776.
